Pathway: Fatty acid elongation - Grus americana (Whooping crane)
KEGG pathway game00062
Organism: Grus americana (Whooping crane) (Eukaryotes > Animals > Birds > other Neoaves)
Projected from a reference pathway through KEGG orthologs, so not all of it need apply to this organism.
Only part of this genome's gene assignments is listed here.
Class: Metabolism > Lipid metabolism

Fatty acid elongation in mitochondria (module M00085, complete in this genome)
1. Acyl-CoA + Acetyl-CoA => 3-Oxoacyl-CoA. Acyl-CoA + Acetyl-CoA <=> CoA + 3-Oxoacyl-CoA (R00391, EC 2.3.1.16). Catalysed by acetyl-CoA acyltransferase 2: ACAA2 (129199670); acetyl-CoA acyltransferase: HADHB (129204733).
2. 3-Oxoacyl-CoA <=> (3S)-3-Hydroxyacyl-CoA. (3S)-3-Hydroxyacyl-CoA + NAD+ <=> 3-Oxoacyl-CoA + NADH + H+ (R01778, EC 1.1.1.211, 1.1.1.35). Catalysed by 3-hydroxyacyl-CoA dehydrogenase: HADH (129206037); enoyl-CoA hydratase / long-chain 3-hydroxyacyl-CoA dehydrogenase: HADHA (129204710).
3. (3S)-3-Hydroxyacyl-CoA <=> trans-2,3-Dehydroacyl-CoA. (3S)-3-Hydroxyacyl-CoA <=> trans-2,3-Dehydroacyl-CoA + H2O (R02685, EC 4.2.1.17). Catalysed by enoyl-CoA hydratase: ECHS1 (129208808); enoyl-CoA hydratase / long-chain 3-hydroxyacyl-CoA dehydrogenase: HADHA.
4. trans-2,3-Dehydroacyl-CoA => Acyl-CoA. Acyl-CoA + NADP+ <=> trans-2,3-Dehydroacyl-CoA + NADPH + H+ (R07162, EC 1.3.1.38). Catalysed by mitochondrial enoyl-[acyl-carrier protein] reductase / trans-2-enoyl-CoA reductase: MECR (129195968).
5. From the substrate of step 1: Butanoyl-CoA + Acetyl-CoA => 3-Oxohexanoyl-CoA. Acetyl-CoA + Butanoyl-CoA <=> CoA + 3-Oxohexanoyl-CoA (R01177, EC 2.3.1.16). Catalysed by acetyl-CoA acyltransferase 2: ACAA2; acetyl-CoA acyltransferase: HADHB.
6. 3-Oxohexanoyl-CoA <=> (S)-Hydroxyhexanoyl-CoA. (S)-Hydroxyhexanoyl-CoA + NAD+ <=> 3-Oxohexanoyl-CoA + NADH + H+ (R04748, EC 1.1.1.211, 1.1.1.35). Catalysed by 3-hydroxyacyl-CoA dehydrogenase: HADH; enoyl-CoA hydratase / long-chain 3-hydroxyacyl-CoA dehydrogenase: HADHA.
7. (S)-Hydroxyhexanoyl-CoA <=> trans-Hex-2-enoyl-CoA. (S)-Hydroxyhexanoyl-CoA <=> trans-Hex-2-enoyl-CoA + H2O (R04749, EC 4.2.1.17). Catalysed by enoyl-CoA hydratase: ECHS1; enoyl-CoA hydratase / long-chain 3-hydroxyacyl-CoA dehydrogenase: HADHA.
8. trans-Hex-2-enoyl-CoA => Hexanoyl-CoA. trans-Hex-2-enoyl-CoA + NADPH + H+ <=> Hexanoyl-CoA + NADP+ (R06985, EC 1.3.1.38). Catalysed by mitochondrial enoyl-[acyl-carrier protein] reductase / trans-2-enoyl-CoA reductase: MECR.
9. Hexanoyl-CoA + Acetyl-CoA => 3-Oxooctanoyl-CoA. Hexanoyl-CoA + Acetyl-CoA <=> CoA + 3-Oxooctanoyl-CoA (R04747, EC 2.3.1.16). Catalysed by acetyl-CoA acyltransferase 2: ACAA2; acetyl-CoA acyltransferase: HADHB.
10. 3-Oxooctanoyl-CoA <=> (S)-3-Hydroxyoctanoyl-CoA. (S)-3-Hydroxyoctanoyl-CoA + NAD+ <=> 3-Oxooctanoyl-CoA + NADH + H+ (R04745, EC 1.1.1.211, 1.1.1.35). Catalysed by 3-hydroxyacyl-CoA dehydrogenase: HADH; enoyl-CoA hydratase / long-chain 3-hydroxyacyl-CoA dehydrogenase: HADHA.
11. (S)-3-Hydroxyoctanoyl-CoA <=> trans-Oct-2-enoyl-CoA. (S)-3-Hydroxyoctanoyl-CoA <=> trans-Oct-2-enoyl-CoA + H2O (R04746, EC 4.2.1.17). Catalysed by enoyl-CoA hydratase: ECHS1; enoyl-CoA hydratase / long-chain 3-hydroxyacyl-CoA dehydrogenase: HADHA.
12. trans-Oct-2-enoyl-CoA => Octanoyl-CoA. Octanoyl-CoA + NADP+ <=> trans-Oct-2-enoyl-CoA + NADPH + H+ (R03776, EC 1.3.1.38). Catalysed by mitochondrial enoyl-[acyl-carrier protein] reductase / trans-2-enoyl-CoA reductase: MECR.
13. Octanoyl-CoA + Acetyl-CoA => 3-Oxodecanoyl-CoA. Octanoyl-CoA + Acetyl-CoA <=> CoA + 3-Oxodecanoyl-CoA (R03778, EC 2.3.1.16). Catalysed by acetyl-CoA acyltransferase 2: ACAA2; acetyl-CoA acyltransferase: HADHB.
14. 3-Oxodecanoyl-CoA <=> (S)-Hydroxydecanoyl-CoA. (S)-Hydroxydecanoyl-CoA + NAD+ <=> 3-Oxodecanoyl-CoA + NADH + H+ (R04743, EC 1.1.1.211, 1.1.1.35). Catalysed by 3-hydroxyacyl-CoA dehydrogenase: HADH; enoyl-CoA hydratase / long-chain 3-hydroxyacyl-CoA dehydrogenase: HADHA.
15. (S)-Hydroxydecanoyl-CoA <=> trans-Dec-2-enoyl-CoA. (S)-Hydroxydecanoyl-CoA <=> trans-Dec-2-enoyl-CoA + H2O (R04744, EC 4.2.1.17). Catalysed by enoyl-CoA hydratase: ECHS1; enoyl-CoA hydratase / long-chain 3-hydroxyacyl-CoA dehydrogenase: HADHA.
16. trans-Dec-2-enoyl-CoA => Decanoyl-CoA. Decanoyl-CoA + NADP+ <=> trans-Dec-2-enoyl-CoA + NADPH + H+ (R04753, EC 1.3.1.38). Catalysed by mitochondrial enoyl-[acyl-carrier protein] reductase / trans-2-enoyl-CoA reductase: MECR.
17. Decanoyl-CoA + Acetyl-CoA => 3-Oxododecanoyl-CoA. Decanoyl-CoA + Acetyl-CoA <=> CoA + 3-Oxododecanoyl-CoA (R04742, EC 2.3.1.16). Catalysed by acetyl-CoA acyltransferase 2: ACAA2; acetyl-CoA acyltransferase: HADHB.
18. 3-Oxododecanoyl-CoA <=> (S)-3-Hydroxydodecanoyl-CoA. (S)-3-Hydroxydodecanoyl-CoA + NAD+ <=> 3-Oxododecanoyl-CoA + NADH + H+ (R04741, EC 1.1.1.211, 1.1.1.35). Catalysed by 3-hydroxyacyl-CoA dehydrogenase: HADH; enoyl-CoA hydratase / long-chain 3-hydroxyacyl-CoA dehydrogenase: HADHA.
19. (S)-3-Hydroxydodecanoyl-CoA <=> 2-trans-Dodecenoyl-CoA. (S)-3-Hydroxydodecanoyl-CoA <=> 2-trans-Dodecenoyl-CoA + H2O (R04170, EC 4.2.1.17). Catalysed by enoyl-CoA hydratase: ECHS1; enoyl-CoA hydratase / long-chain 3-hydroxyacyl-CoA dehydrogenase: HADHA.
20. 2-trans-Dodecenoyl-CoA => Lauroyl-CoA. Lauroyl-CoA + NADP+ <=> 2-trans-Dodecenoyl-CoA + NADPH + H+ (R03856, EC 1.3.1.38). Catalysed by mitochondrial enoyl-[acyl-carrier protein] reductase / trans-2-enoyl-CoA reductase: MECR.
21. Lauroyl-CoA + Acetyl-CoA => 3-Oxotetradecanoyl-CoA. Lauroyl-CoA + Acetyl-CoA <=> CoA + 3-Oxotetradecanoyl-CoA (R03858, EC 2.3.1.16). Catalysed by acetyl-CoA acyltransferase 2: ACAA2; acetyl-CoA acyltransferase: HADHB.
22. 3-Oxotetradecanoyl-CoA <=> (S)-3-Hydroxytetradecanoyl-CoA. (S)-3-Hydroxytetradecanoyl-CoA + NAD+ <=> 3-Oxotetradecanoyl-CoA + NADH (R04739, EC 1.1.1.211, 1.1.1.35). Catalysed by 3-hydroxyacyl-CoA dehydrogenase: HADH; enoyl-CoA hydratase / long-chain 3-hydroxyacyl-CoA dehydrogenase: HADHA.
23. (S)-3-Hydroxytetradecanoyl-CoA <=> trans-Tetradec-2-enoyl-CoA. (S)-3-Hydroxytetradecanoyl-CoA <=> trans-Tetradec-2-enoyl-CoA + H2O (R04740, EC 4.2.1.17). Catalysed by enoyl-CoA hydratase: ECHS1; enoyl-CoA hydratase / long-chain 3-hydroxyacyl-CoA dehydrogenase: HADHA.
24. trans-Tetradec-2-enoyl-CoA => Tetradecanoyl-CoA. Tetradecanoyl-CoA + NADP+ <=> trans-Tetradec-2-enoyl-CoA + NADPH + H+ (R03989, EC 1.3.1.38). Catalysed by mitochondrial enoyl-[acyl-carrier protein] reductase / trans-2-enoyl-CoA reductase: MECR.
25. Tetradecanoyl-CoA + Acetyl-CoA => 3-Oxopalmitoyl-CoA. Tetradecanoyl-CoA + Acetyl-CoA <=> CoA + 3-Oxopalmitoyl-CoA (R03991, EC 2.3.1.16). Catalysed by acetyl-CoA acyltransferase 2: ACAA2; acetyl-CoA acyltransferase: HADHB.
26. 3-Oxopalmitoyl-CoA <=> (S)-3-Hydroxyhexadecanoyl-CoA. (S)-3-Hydroxyhexadecanoyl-CoA + NAD+ <=> 3-Oxopalmitoyl-CoA + NADH + H+ (R04737, EC 1.1.1.211, 1.1.1.35). Catalysed by 3-hydroxyacyl-CoA dehydrogenase: HADH; enoyl-CoA hydratase / long-chain 3-hydroxyacyl-CoA dehydrogenase: HADHA.
27. (S)-3-Hydroxyhexadecanoyl-CoA <=> trans-Hexadec-2-enoyl-CoA. (S)-3-Hydroxyhexadecanoyl-CoA <=> trans-Hexadec-2-enoyl-CoA + H2O (R04738, EC 4.2.1.17). Catalysed by enoyl-CoA hydratase: ECHS1; enoyl-CoA hydratase / long-chain 3-hydroxyacyl-CoA dehydrogenase: HADHA.
28. trans-Hexadec-2-enoyl-CoA => Palmitoyl-CoA. Palmitoyl-CoA + NADP+ <=> trans-Hexadec-2-enoyl-CoA + NADPH + H+ (R01278, EC 1.3.1.38). Catalysed by mitochondrial enoyl-[acyl-carrier protein] reductase / trans-2-enoyl-CoA reductase: MECR.

Further reactions
  Palmitoyl-CoA => Hexadecanoic acid. Palmitoyl-CoA + H2O <=> CoA + Hexadecanoic acid (R01274, EC 3.1.2.2, 3.1.2.22). Catalysed by acyl-coenzyme A thioesterase 1/2/4: 129206924; palmitoyl-protein thioesterase: PPT1 (129195778); acyl-coenzyme A thioesterase 7: ACOT7 (129215969).
  Malonyl-CoA + Very-long-chain acyl-CoA => Very-long-chain 3-oxoacyl-CoA. Very-long-chain acyl-CoA + Malonyl-CoA <=> Very-long-chain 3-oxoacyl-CoA + CO2 + CoA (R10825, EC 2.3.1.199). Catalysed by elongation of very long chain fatty acids protein 6: ELOVL6 (129205739); elongation of very long chain fatty acids protein 5: ELOVL5 (129204392); elongation of very long chain fatty acids protein 4: ELOVL4 (129204090), 129213245; elongation of very long chain fatty acids protein 7: ELOVL7 (129199516).
  Very-long-chain (3R)-3-hydroxyacyl-CoA => Very-long-chain trans-2,3-dehydroacyl-CoA. Very-long-chain (3R)-3-hydroxyacyl-CoA <=> Very-long-chain trans-2,3-dehydroacyl-CoA + H2O (R10827, EC 4.2.1.134). Catalysed by very-long-chain (3R)-3-hydroxyacyl-CoA dehydratase: HACD4 (129199686), HACD1 (129202944), HACD2 (129208227), HACD3 (129210869).
  Very-long-chain trans-2,3-dehydroacyl-CoA => Long-chain acyl-CoA. Very-long-chain acyl-CoA + NADP+ <=> Very-long-chain trans-2,3-dehydroacyl-CoA + NADPH + H+ (R10828, EC 1.3.1.93). Catalysed by very-long-chain enoyl-CoA reductase: TECR (129198549), 129209085.
  Long-chain acyl-CoA => Long-chain fatty acid. Long-chain acyl-CoA + H2O <=> Long-chain fatty acid + CoA (R09450, EC 3.1.2.2). Catalysed by acyl-coenzyme A thioesterase 1/2/4: 129206924; acyl-coenzyme A thioesterase THEM4: 129197519; acyl-coenzyme A thioesterase 7: ACOT7; acyl-coenzyme A thioesterase MBLAC2: MBLAC2 (129199054).

Modules complete in this genome
  Fatty acid elongation in mitochondria (M00085)
